Pathway: Starch and sucrose metabolism - Candidatus Sulfidibacterium hydrothermale
KEGG pathway shyr00500
Organism: Candidatus Sulfidibacterium hydrothermale (Prokaryotes > Bacteria > Bacteroidota > Sulfidibacterium)
Genes are placed on KEGG's reference pathway by orthology. The organism may not use every step.
Class: Metabolism > Carbohydrate metabolism

Glycogen degradation, glycogen => glucose-6P (module M00855, partly present)
1) Starch => D-Glucose 1-phosphate. Starch + Orthophosphate <=> Amylose + D-Glucose 1-phosphate (R02111, EC 2.4.1.1). Catalysed by glycogen phosphorylase/synthase: glgP (LA303_01420).
2) D-Glucose 1-phosphate <=> D-Glucose 6-phosphate (R08639, EC 5.4.2.2). Catalysed by phosphoglucomutase: LA303_06800.

Further reactions
ADP-glucose => Amylose. ADP-glucose + Amylose <=> ADP + Amylose (R02421, EC 2.4.1.21). Catalysed by starch synthase: LA303_01865.
UDP-glucose => Amylose. UDP-glucose + Amylose <=> UDP + Amylose (R00292, EC 2.4.1.11). Catalysed by glycogen phosphorylase/synthase: glgP.
D-Glucose => D-Glucose 6-phosphate. ATP + D-Glucose <=> ADP + D-Glucose 6-phosphate (R00299, EC 2.7.1.2). Catalysed by glucokinase: LA303_00690, LA303_00695, LA303_02735, LA303_10410.
D-Glucose 6-phosphate <=> D-Fructose 6-phosphate (R00771, EC 5.3.1.9). Catalysed by glucose-6-phosphate isomerase: LA303_12900.
Cellobiose => D-Glucose. Cellobiose + H2O <=> 2 D-Glucose (R00306, EC 3.2.1.21). Catalysed by beta-glucosidase: LA303_00720, LA303_05325, LA303_07255; beta-glucosidase: LA303_08535.
Cellodextrin => Cellobiose + D-Glucose. Cellodextrin + (n-2) H2O <=> (n-2) D-Glucose + Cellobiose (R02887, EC 3.2.1.21). Catalysed by beta-glucosidase: LA303_00720, LA303_05325, LA303_07255; beta-glucosidase: LA303_08535.
Starch <=> Dextrin + Maltose (R02112, EC 3.2.1.1). Catalysed by maltose alpha-D-glucosyltransferase / alpha-amylase: LA303_03755; alpha-amylase: LA303_01415.
Maltose <=> alpha,alpha-Trehalose (R01557, EC 5.4.99.16). Catalysed by maltose alpha-D-glucosyltransferase / alpha-amylase: LA303_03755.
Maltodextrin => Maltose. Maltodextrin + H2O <=> Maltose (R11262, EC 3.2.1.1). Catalysed by maltose alpha-D-glucosyltransferase / alpha-amylase: LA303_03755; alpha-amylase: LA303_01415.
D-Fructose => D-Fructose 6-phosphate. ATP + D-Fructose <=> ADP + D-Fructose 6-phosphate (R00760, EC 2.7.1.4). Catalysed by fructokinase: LA303_03660.
beta-D-Glucoside => D-Glucose. beta-D-Glucoside + H2O <=> D-Glucose + ROH (R03527, EC 3.2.1.21). Catalysed by beta-glucosidase: LA303_00720, LA303_05325, LA303_07255; beta-glucosidase: LA303_08535.
